Glycolysis in Costertonia aggregata KCCM 42265

Genome GCF_013402795.1 (Bacteroidota); 10 of 18 orthologous groups present.

- Pgi, Glucose-6-phosphate isomerase (COG0166; EC 5.3.1.9): HYG79_RS09460 (WP_179241851.1, 546 aa)
  alpha-D-glucose 6-phosphate = beta-D-fructose 6-phosphate
- PfkA, 6-phosphofructokinase, ATP- or PPi-dependent (COG0205; EC 2.7.1.11;EC 2.7.1.90): HYG79_RS15340 (WP_179242943.1, 328 aa)
  beta-D-fructose 6-phosphate + ATP = beta-D-fructose 1,6-bisphosphate + ADP + H(+); beta-D-fructose 6-phosphate + diphosphate = beta-D-fructose 1,6-bisphosphate + phosphate + H(+)
- RbsK, 6-phosphofructokinase, ribokinase family (COG0524; EC 2.7.1.11): HYG79_RS09020 (WP_179241768.1, 308 aa), HYG79_RS09205 (WP_317168432.1, 315 aa)
  beta-D-fructose 6-phosphate + ATP = beta-D-fructose 1,6-bisphosphate + ADP + H(+)
- Fba, Fructose bisphosphate aldolase, class II (COG0191; EC 4.1.2.13): HYG79_RS03015 (WP_179240691.1, 355 aa)
  beta-D-fructose 1,6-bisphosphate = D-glyceraldehyde 3-phosphate + dihydroxyacetone phosphate
- TpiA, Triosephosphate isomerase (COG0149; EC 5.3.1.1): HYG79_RS12905 (WP_179242487.1, 249 aa)
  D-glyceraldehyde 3-phosphate = dihydroxyacetone phosphate
- GapA, Glyceraldehyde-3-phosphate dehydrogenase (COG0057; EC 1.2.1.12): HYG79_RS00415 (WP_179240212.1, 482 aa), HYG79_RS02715 (WP_179240634.1, 336 aa), HYG79_RS15345 (WP_179242944.1, 333 aa)
  D-glyceraldehyde 3-phosphate + phosphate + NAD(+) = (2R)-3-phospho-glyceroyl phosphate + NADH + H(+)
- Pgk, 3-phosphoglycerate kinase (COG0126; EC 2.7.2.3): HYG79_RS07855 (WP_179241553.1, 397 aa)
  (2R)-3-phosphoglycerate + ATP = (2R)-3-phospho-glyceroyl phosphate + ADP
- GpmI, Phosphoglycerate mutase, BPG-independent (COG0696; EC 5.4.2.12): HYG79_RS02870 (WP_179240664.1, 505 aa)
  (2R)-2-phosphoglycerate = (2R)-3-phosphoglycerate
- Eno, Enolase (COG0148; EC 4.2.1.11): HYG79_RS12390 (WP_179242394.1, 430 aa)
  (2R)-2-phosphoglycerate = phosphoenolpyruvate + H2O
- PykF, Pyruvate kinase (COG0469; EC 2.7.1.40): HYG79_RS09055 (WP_179241774.1, 480 aa)
  pyruvate + ATP = phosphoenolpyruvate + ADP + H(+)
Not found in this genome: Glk (COG0837), Hxk (COG5026), OxdD (COG2140), Pfk2 (COG4809), Fba1 (COG3588), FbaB (COG1830), GpmA (COG0588), ApgM (COG3635)
